Organism: Alkalispirochaeta americana. Proteins placed by automatic annotation (unreviewed entries).

Sub-pathway: L-valine from pyruvate
Step 1 of 4: acetolactate synthase (EC 2.2.1.6). Genes: SAMN05920897_10279 (A0A1N6P170), SAMN05920897_10278 (A0A1N6P1U3)
  2 pyruvate + H(+) = (2S)-2-acetolactate + CO2 [RHEA:25249]
Step 3 of 4: dihydroxy-acid dehydratase (EC 4.2.1.9). Genes: ilvD (SAMN05920897_11198, A0A1N6U450), ilvD (SAMN05920897_11222, A0A1N6UCZ2)
  (2R)-2,3-dihydroxy-3-methylbutanoate = 3-methyl-2-oxobutanoate + H2O [RHEA:24809]
  (2R,3R)-2,3-dihydroxy-3-methylpentanoate = (S)-3-methyl-2-oxopentanoate + H2O [RHEA:27694]
Step 4 of 4: branched-chain-amino-acid transaminase (EC 2.6.1.42). Genes: ilvE (SAMN05920897_1259, A0A1N6XIS5)
  L-isoleucine + 2-oxoglutarate = (S)-3-methyl-2-oxopentanoate + L-glutamate [RHEA:24801]
  L-valine + 2-oxoglutarate = 3-methyl-2-oxobutanoate + L-glutamate [RHEA:24813]
  L-leucine + 2-oxoglutarate = 4-methyl-2-oxopentanoate + L-glutamate [RHEA:18321]

Not placed at a step:
Other members. Genes: SAMN05920897_101221 (A0A1N6NER7)

Pathway: L-valine biosynthesis (amino-acid biosynthesis) in Alkalispirochaeta americana.
